Organism: Mus musculus
Source: Rat Genome Database disease ontology annotations
Evidence codes: ISO sequence orthology

Genes annotated directly (67):
- Akap9 (A kinase anchor protein 9): ISO from CTD PMID:16835338
- Alad (aminolevulinate, delta-, dehydratase): ISO PMID:19022878
- Aqp9 (aquaporin 9): ISO from CTD PMID:19805235
- As3mt (arsenite methyltransferase): ISO from CTD PMID:21447609
- Atxn7 (ataxin 7): ISO from CTD PMID:16835338
- Ccl20 (C-C motif chemokine ligand 20): ISO from CTD PMID:16835338
- Ccl4 (C-C motif chemokine ligand 4): ISO from CTD PMID:16835338
- Ccrl2 (C-C motif chemokine receptor-like 2): ISO from CTD PMID:16835338
- Cd44 (CD44 antigen): ISO from CTD PMID:16835338
- Cd83 (CD83 antigen): ISO from CTD PMID:16835338
- Cdkn1a (cyclin dependent kinase inhibitor 1A): ISO PMID:11860939
- Crp (C-reactive protein, pentraxin-related): ISO from CTD PMID:22521605
- Cxcl2 (C-X-C motif chemokine ligand 2): ISO from CTD PMID:16835338
- Ercc1 (excision repair cross-complementing rodent repair deficiency, complementation group 1): ISO from CTD PMID:12569548
- Ercc3 (excision repair cross-complementing rodent repair deficiency, complementation group 3): ISO from CTD PMID:12569548
- Ercc4 (excision repair cross-complementing rodent repair deficiency, complementation group 4): ISO from CTD PMID:12569548
- Gadd45b (growth arrest and DNA-damage-inducible 45 beta): ISO from CTD PMID:16835338
- Golga4 (golgin A4): ISO from CTD PMID:16835338
- Gsr (glutathione reductase): ISO PMID:25209654
- Hspa1b (heat shock protein family A (Hsp70) member 1B): ISO from CTD PMID:16835338
- Id2 (inhibitor of DNA binding 2): ISO from CTD PMID:16835338
- Ier3 (immediate early response 3): ISO from CTD PMID:16835338
- Igf2bp2 (insulin-like growth factor 2 mRNA binding protein 2): ISO from CTD PMID:35226250
- Il1a (interleukin 1 alpha): ISO from CTD PMID:16835338
- Il1b (interleukin 1 beta): ISO from CTD PMID:16835338
- Il1rn (interleukin 1 receptor antagonist): ISO from CTD PMID:16835338
- Inpp5a (inositol polyphosphate-5-phosphatase A): ISO from CTD PMID:25759212
- Kcnj2 (potassium inwardly-rectifying channel, subfamily J, member 2): ISO from CTD PMID:16835338
- Krt10 (keratin 10): ISO from CTD PMID:19953893
- Mapt (microtubule-associated protein tau): treatment, ISO PMID:40204291
- Mettl14 (methyltransferase 14, N6-adenosine-methyltransferase subunit): ISO from CTD PMID:35226250
- Minpp1 (multiple inositol polyphosphate histidine phosphatase 1): ISO from CTD PMID:16835338
- Mir145a (microRNA 145a): ISO from CTD PMID:29705342
- Mir155 (microRNA 155): ISO PMID:27913196
- Mthfr (methylenetetrahydrofolate reductase): ISO from CTD PMID:24384392
- N4bp2l2 (NEDD4 binding protein 2-like 2): ISO from CTD PMID:16835338
- Ndufb8 (NADH:ubiquinone oxidoreductase subunit B8): ISO from CTD PMID:16835338
- Nlrp3 (NLR family, pyrin domain containing 3): ISO from CTD PMID:35226250
- Nr4a2 (nuclear receptor subfamily 4, group A, member 2): ISO from CTD PMID:16835338
- Pde4b (phosphodiesterase 4B, cAMP specific): ISO from CTD PMID:16835338
- Peli1 (pellino 1): ISO from CTD PMID:16835338
- Pfkfb3 (6-phosphofructo-2-kinase/fructose-2,6-biphosphatase 3): ISO from CTD PMID:16835338
- Pias1 (protein inhibitor of activated STAT 1): ISO from CTD PMID:16835338
- Pnp2 (purine-nucleoside phosphorylase 2): ISO from CTD PMID:18414634
- Ptx3 (pentraxin related gene): ISO from CTD PMID:16835338
- Rfx3 (regulatory factor X, 3 (influences HLA class II expression)): ISO from CTD PMID:16835338
- Rgs1 (regulator of G-protein signaling 1): ISO from CTD PMID:16835338
- Rnf20 (ring finger protein 20): ISO PMID:21136906
- Rufy3 (RUN and FYVE domain containing 3): ISO from CTD PMID:16835338
- Sfpq (splicing factor proline/glutamine rich (polypyrimidine tract binding protein associated)): ISO from CTD PMID:16835338
- Skil (SKI-like proto-oncogene): ISO from CTD PMID:16835338
- Sod2 (superoxide dismutase 2, mitochondrial): ISO from CTD PMID:16835338
- Sox18 (SRY (sex determining region Y)-box 18): ISO from CTD PMID:16835338
- Srp68 (signal recognition particle 68): ISO from CTD PMID:16835338
- Ssbp1 (single-stranded DNA binding protein 1): ISO from CTD PMID:16835338
- Taf1d (TATA-box binding protein associated factor, RNA polymerase I, D): ISO from CTD PMID:16835338
- Tnf (tumor necrosis factor): ISO from CTD PMID:16835338
- Tnfaip6 (tumor necrosis factor alpha induced protein 6): ISO from CTD PMID:16835338
- Tnik (TRAF2 and NCK interacting kinase): ISO from CTD PMID:16835338
- Tra2a (transformer 2 alpha): ISO from CTD PMID:16835338
- Trappc10 (trafficking protein particle complex 10): ISO from CTD PMID:16835338
- Trp53 (transformation related protein 53): ISO from CTD PMID:18621066
- Ube2e1 (ubiquitin-conjugating enzyme E2E 1): ISO from CTD PMID:16835338
- Uso1 (USO1 vesicle docking factor): ISO from CTD PMID:16835338
- Usp13 (ubiquitin specific peptidase 13 (isopeptidase T-3)): ISO from CTD PMID:16835338
- Zfand6 (zinc finger, AN1-type domain 6): ISO from CTD PMID:16835338
- Zfp267 (zinc finger protein 267): ISO from CTD PMID:16835338

Disease: Arsenic Poisoning
Disorders associated with acute or chronic exposure to compounds containing ARSENIC (ARSENICALS) which may be fatal. Acute oral ingestion is associated with gastrointestinal symptoms and an encephalopathy which may manifest as SEIZURES, mental status changes, and COMA. Chronic exposure is associated with mucosal irritation, desquamating rash, myalgias, peripheral neuropathy, and white transverse (Mees) lines in the fingernails. (Adams et al., Principles of Neurology, 6th ed, p1212)
Identifier: DOID:9007964
Synonyms: Arsenical Neurotoxicity Syndrome; Arsenical Neurotoxicity Syndromes; Arsenic Encephalopathies; Arsenic Encephalopathy; Arsenic-Induced Polyneuropathies; Arsenic Induced Polyneuropathy
Parent terms: is a Poisoning; is a Heavy Metal Poisoning, Nervous System
